dhurrin biosynthesis

Organism: Quercus lobata
Source: ValleyoakCyc enzyme list, placed on PMN pathways by enzyme name (computationally predicted pathway/genome database)

Identifier: PWY-861
Pathway class: Cyanogenic Glucoside Biosynthesis
Evidence in the reference record: computational

Summary (from the reference record of this pathway):
Dhurrin is a cyanogenic glucoside produced by seedlings of Sorghum bicolor. It functions as a plant defense compound. [PMID 11312134, 10585420]

Reaction steps:
1. L-tyrosine + dioxygen + a reduced [NADPH-hemoprotein reductase] => N-hydroxy-L-tyrosine + H2O + an oxidized [NADPH-hemoprotein reductase] + H+ (EC 1.14.13.41; TYROSINE-N-MONOOXYGENASE-RXN)
   enzyme: tyrosine N-monooxygenase, encoded by QL01P008949, QL01P008968
2. N-hydroxy-L-tyrosine + dioxygen + a reduced [NADPH-hemoprotein reductase] => N,N-dihydroxy-L-tyrosine + an oxidized [NADPH-hemoprotein reductase] + H2O (EC 1.14.13.41; RXN-7748)
   enzyme: tyrosine N-monooxygenase, encoded by QL01P008949, QL01P008968
3. H+ + N,N-dihydroxy-L-tyrosine => (E)-4-hydroxyphenylacetaldehyde oxime + CO2 + H2O (EC 1.14.13.41; RXN-7749)
   no enzyme is linked to this step in the database
4. (E)-4-hydroxyphenylacetaldehyde oxime => (Z)-[(4-hydroxyphenyl)acetaldehyde oxime] (RXN-18144)
   no enzyme is linked to this step in the database
5. (Z)-[(4-hydroxyphenyl)acetaldehyde oxime] => 4-hydroxyphenylacetonitrile + H2O (RXN-12240)
   no enzyme is linked to this step in the database
6. 4-hydroxyphenylacetonitrile + dioxygen + a reduced [NADPH-hemoprotein reductase] => (S)-4-hydroxymandelonitrile + H2O + an oxidized [NADPH-hemoprotein reductase] (EC 1.14.13.42; 1.14.13.42-RXN)
   no enzyme is linked to this step in the database
7. UDP-α-D-glucose + (S)-4-hydroxymandelonitrile => H+ + UDP + dhurrin (EC 2.4.1.85; RXN-743)
   enzyme: UDP-glucose:p-hydroxymandelonitrile-O-glucosyltransferase, encoded by QL10P019008, QL12P000112

Genes (4): QL01P008949, QL01P008968, QL10P019008, QL12P000112
